Nitrogen metabolism - Labeo rohita (rohu)
KEGG pathway lroh00910
Organism: Labeo rohita (rohu) (Eukaryotes > Animals > Fishes > Cypriniformes)
Derived from the reference map by orthology, which does not show that the pathway is active here.
Class: Metabolism > Energy metabolism

Reactions
- Ammonia => Carbamoyl phosphate. 2 ATP + Ammonia + CO2 + H2O <=> 2 ADP + Orthophosphate + Carbamoyl phosphate (R00149, EC 6.3.4.16). Catalysed by carbamoyl-phosphate synthase (ammonia): cps1 (127170387).
- Ammonia => L-Glutamine. ATP + L-Glutamate + Ammonia <=> ADP + Orthophosphate + L-Glutamine (R00253, EC 6.3.1.2). Catalysed by glutamine synthetase: 127152663, glulb (127166920), glula (127179720).
- L-Glutamate <=> Ammonia. L-Glutamate + NAD+ + H2O <=> 2-Oxoglutarate + Ammonia + NADH + H+ (R00243, EC 1.4.1.3). Catalysed by glutamate dehydrogenase (NAD(P)+): glud1b (127173874), glud1a (127175283).
- L-Glutamate <=> Ammonia. L-Glutamate + NADP+ + H2O <=> 2-Oxoglutarate + Ammonia + NADPH + H+ (R00248, EC 1.4.1.3). Catalysed by glutamate dehydrogenase (NAD(P)+): glud1b, glud1a.
- CO2 => HCO3-. HCO3- + H+ <=> CO2 + H2O (R10092, EC 4.2.1.1). Catalysed by carbonic anhydrase: ca8 (127153257), ca6 (127155245), ca5a (127156482), ca12 (127156781), ca7 (127167648), car15 (127171616), ca9 (127172217), ca14 (127179122); carbonic anhydrase 2: ca2 (127155846), cahz (127178273); carbonic anhydrase 4: ca4c (127152970), ca4a (127165489), 127173843, ca4b (127177293).
